L-cysteine biosynthesis in Ornithinibacillus halophilus

Class: Amino-acid biosynthesis. Proteins placed by automatic annotation (unreviewed entries).

Sub-pathway: L-cysteine from L-serine
Step 1 of 2: serine O-acetyltransferase (EC 2.3.1.30). Genes: SAMN05216225_101664 (A0A1M5HAA8)
  L-serine + acetyl-CoA = O-acetyl-L-serine + CoA [RHEA:24560]
Step 2 of 2: cysteine synthase (EC 2.5.1.47). Genes: SAMN05216225_1001265 (A0A1M5CIU6), SAMN05216225_10317 (A0A1M5JJ64)
  O-acetyl-L-serine + hydrogen sulfide = L-cysteine + acetate [RHEA:14829]
